Organism: Manihot esculenta
Source: MapMan bin assignment (MapMan store resource 540)

Genes assigned to this bin (2):
- LOC110619253 (proline transporter 2)
- LOC110624966 (proline transporter 2)

MapMan bin: Amino acid metabolism > glutamate group amino acid biosynthesis > glutamate-derived amino acids > proline > proline transporter (ProT)
Identifier: 4.1.1.4.3
Parent bin: Amino acid metabolism > glutamate group amino acid biosynthesis > glutamate-derived amino acids > proline
